Organism: Aliivibrio fischeri ES114. Proteins placed by automatic annotation (unreviewed entries).

Sub-pathway: isocitrate from oxaloacetate
Step 1 of 2: citrate synthase (unknown stereospecificity) (EC 2.3.3.16); citrate (Si)-synthase (EC 2.3.3.1). Genes: gltA (VF_0818, Q5E6N3)
  oxaloacetate + acetyl-CoA + H2O = citrate + CoA + H(+) [RHEA:16845]
Step 2 of 2: aconitate hydratase (EC 4.2.1.3); 2-methylisocitrate dehydratase (EC 4.2.1.99). Genes: acnB (VF_2158, Q5E2U3)
  citrate = D-threo-isocitrate [RHEA:10336]
  (2S,3R)-3-hydroxybutane-1,2,3-tricarboxylate = 2-methyl-cis-aconitate + H2O [RHEA:17941]

Sub-pathway: succinate from succinyl-CoA (ligase route)
Step 1 of 1: succinate--CoA ligase (ADP-forming) (EC 6.2.1.5); succinate--CoA ligase (GDP-forming) (EC 6.2.1.4). Genes: sucD (VF_0826, Q5E6M5)
  succinate + ATP + CoA = succinyl-CoA + ADP + phosphate [RHEA:17661]
  GTP + succinate + CoA = succinyl-CoA + GDP + phosphate [RHEA:22120]

Sub-pathway: fumarate from succinate (eukaryal route)
Step 1 of 1: succinate dehydrogenase (EC 1.3.5.1). Genes: sdhA (VF_0821, Q5E6N0)
  a quinone + succinate = fumarate + a quinol [RHEA:40523]

Not placed at a step:
Other members. Genes: sdhD (VF_0820, Q5E6N1)

Pathway: tricarboxylic acid cycle (carbohydrate metabolism) in Aliivibrio fischeri ES114.
